Methionine biosynthesis in Marinilongibacter aquaticus YYF0007

Genome GCF_020149935.1 (Bacteroidota); 8 of 10 orthologous groups present.

- ThrA, Homoserine dehydrogenase (COG0460; EC 1.1.1.3): LAG90_RS17480 (WP_261449603.1, 818 aa)
- MetC, Cystathionine gamma-synthase (COG0626; EC 2.5.1.48): LAG90_RS03890 (WP_261450984.1, 389 aa)
- MET2, Homoserine O-acetyltransferase (COG2021; EC 2.3.1.31): LAG90_RS06625 (WP_261451513.1, 338 aa)
- MET17, O-acetylhomoserine sulfhydrylase (COG2873; EC 2.5.1.49): LAG90_RS06630 (WP_261451514.1, 429 aa)
- MetE, Methionine synthase II (cobalamin-independent) (COG0620; EC 2.1.1.14): LAG90_RS11605 (WP_261447563.1, 753 aa), LAG90_RS18515 (WP_261449861.1, 357 aa)
- MetH1, Methionine synthase I (cobalamin-dependent), methyltransferase domain (COG0646; EC 2.1.1.13): LAG90_RS03445 (WP_261450900.1, 1250 aa)
- MetH2, Methionine synthase I, cobalamin-binding domain (COG1410; EC 2.1.1.13): LAG90_RS03445 (WP_261450900.1, 1250 aa)
- MetK, S-adenosylmethionine synthetase (COG0192; EC 2.5.1.6): LAG90_RS10100 (WP_261447210.1, 429 aa)
Not found in this genome: MetA (COG1897), MetK2 (COG1812)
